# Fructose and mannose metabolism - Sphingopyxis terrae subsp. terrae
KEGG pathway ster00051
Organism: Sphingopyxis terrae subsp. terrae (Prokaryotes > Bacteria > Alphaproteobacteria > Sphingopyxis)
The steps and any description are KEGG's general ones. This genome's genes are matched to them by orthology.
Class: Metabolism > Carbohydrate metabolism

GDP-Man biosynthesis, Fru-6P => GDP-Man (module M01000, complete in this genome)
1. D-Fructose 6-phosphate <=> D-Mannose 6-phosphate. D-Mannose 6-phosphate <=> D-Fructose 6-phosphate (R00772, EC 5.3.1.8). Catalysed by mannose-6-phosphate isomerase: AOA14_13480, AOA14_16075.
2. D-Mannose 6-phosphate <=> D-Mannose 1-phosphate (R01818, EC 5.4.2.8). Catalysed by phosphomannomutase: AOA14_07015.
3. D-Mannose 1-phosphate => GDP-mannose. GTP + D-Mannose 1-phosphate <=> Diphosphate + GDP-mannose (R00885, EC 2.7.7.13). Catalysed by mannose-1-phosphate guanylyltransferase: AOA14_14520.

Further reactions
D-Fructose => D-Fructose 6-phosphate. ATP + D-Fructose <=> ADP + D-Fructose 6-phosphate (R00760, EC 2.7.1.4). Catalysed by fructokinase: AOA14_16080.
D-Fructose 1,6-bisphosphate => D-Fructose 6-phosphate. D-Fructose 1,6-bisphosphate + H2O <=> D-Fructose 6-phosphate + Orthophosphate (R00762, EC 3.1.3.11). Catalysed by fructose-1,6-bisphosphatase II / sedoheptulose-1,7-bisphosphatase: glpX (AOA14_08120).
D-Fructose 1,6-bisphosphate <=> D-Glyceraldehyde 3-phosphate. D-Fructose 1,6-bisphosphate <=> Glycerone phosphate + D-Glyceraldehyde 3-phosphate (R01068, EC 4.1.2.13). Catalysed by fructose-bisphosphate aldolase, class I: AOA14_15230.
D-Glyceraldehyde 3-phosphate <=> Glycerone phosphate (R01015, EC 5.3.1.1). Catalysed by triosephosphate isomerase (TIM): AOA14_16920.
D-Fructose 1-phosphate <=> Glycerone phosphate + D-Glyceraldehyde (R02568, EC 4.1.2.13). Catalysed by fructose-bisphosphate aldolase, class I: AOA14_15230.
D-Mannose => D-Mannose 6-phosphate. Protein N(pi)-phospho-L-histidine + D-Mannose <=> Protein histidine + D-Mannose 6-phosphate (R02630, EC 2.7.1.191). Catalysed by mannose PTS system EIIA component: AOA14_02455.
D-Allose 6-phosphate <=> D-Allulose 6-phosphate (R09030, EC 5.3.1.6). Catalysed by ribose 5-phosphate isomerase B: AOA14_14155.

Modules complete in this genome
GDP-Man biosynthesis, Fru-6P => GDP-Man (M01000)
